Gut microbiome atlas model msp_1157: Cysteine and methionine metabolism
Organism: unclassified RF39 Mollicutes (metagenomic species pangenome msp_1157)
14 reactions.
The model file names no subsystems; reactions are grouped by the subsystem or pathway that their identifiers have in BiGG, VMH, KEGG or MetaCyc, so a group may be only a fragment of its pathway.

reaction | equation | compartment | EC | gene rule | PMID
rxn00126: ATP:L-methione S-adenosyltransferase | H2O + ATP + L-Methionine ⇌ Phosphate + PPi + S-Adenosyl-L-methionine | cytosol | 2.5.1.6 | - | -
rxn06799: S-Adenosyl-L-methionine:DNA (cytosine-5-)-methyltransferase | S-Adenosyl-L-methionine + DNA cytosine → S-Adenosyl-homocysteine + H+ + DNA 5-methylcytosine | cytosol | 2.1.1.37 | - | -
rxn00143: S-Adenosyl-L-homocysteine homocysteinylribohydrolase | H2O + S-Adenosyl-homocysteine ⇌ Adenine + S-Ribosylhomocysteine | cytosol | 3.2.2.9 | - | -
rxn01021: Methylthioadenosine methylthioribohydrolase | H2O + 5-Methylthioadenosine ⇌ Adenine + 5-Methylthio-D-ribose | cytosol | 3.2.2.16, 3.2.2.9 | - | -
rxn00423: serine O-acetyltransferase | Acetyl-CoA + L-Serine → CoA + O-Acetyl-L-serine | cytosol | 2.3.1.30 | - | -
rxn00649: O3-Acetyl-L-serine acetate-lyase (adding hydrogen sulfide) | H2S + O-Acetyl-L-serine → Acetate + H+ + L-Cysteine | cytosol | 2.5.1.47, 2.5.1.65, 4.2.99.8 | - | -
rxn02302: O-Acetyl-L-homoserine succinate-lyase (adding cysteine) | L-Cysteine + O-Acetyl-L-homoserine ⇌ Acetate + Cystathionine | cytosol | 2.5.1.49, 4.2.99.9 | - | -
rxn00566: L-Cysteine L-homocysteine-lyase (deaminating) | H2O + L-Cysteine → NH3 + Pyruvate + H2S | cytosol | 4.1.99.1, 4.4.1.1, 4.4.1.8 | - | -
rxn01735: L-Cystine Lysteine-lyase (deaminating) | H2O + L-Cystine ⇌ NH3 + Pyruvate + Thiocysteine | cytosol | 4.4.1.1, 4.4.1.8 | - | -
rxn00645: L-Cysteine:oxygen oxidoreductase | O2 + L-Cysteine → H+ + 3-Sulfinoalanine | cytosol | 1.13.11.20 | - | -
rxn01303: Acetyl-CoA:L-homoserine O-acetyltransferase | Acetyl-CoA + L-Homoserine → CoA + O-Acetyl-L-homoserine | cytosol | 2.3.1.31 | - | -
rxn01304: Succinyl-CoA:L-homoserine O-succinyltransferase | Succinyl-CoA + L-Homoserine → CoA + O-Succinyl-L-homoserine | cytosol | 2.3.1.46 | - | -
rxn02228: 3-Mercaptolactate:NAD+ oxidoreductase | NADH + H+ + Mercaptopyruvate → NAD + 3-Mercaptolactate | cytosol | 1.1.1.27 | - | -
rxn07450: L-cysteate bisulfite-lyase (deaminating) | H2O + L-Cysteate → NH3 + Pyruvate + Sulfite | cytosol | 4.4.1.25 | - | -